# Biosynthesis of unsaturated fatty acids - Dyadobacter pollutisoli
KEGG pathway dpf01040
Organism: Dyadobacter pollutisoli (Prokaryotes > Bacteria > Bacteroidota > Dyadobacter)
Derived from the reference map by orthology, which does not show that the pathway is active here.
Class: Metabolism > Lipid metabolism

Reactions
Palmitoyl-CoA => Hexadecanoic acid. Palmitoyl-CoA + H2O <=> CoA + Hexadecanoic acid (R01274, EC 3.1.2.2, 3.1.2.-). Catalysed by acyl-CoA thioesterase I: ON006_02395.
Octadecanoyl-[acyl-carrier protein] => Oleoyl-[acyl-carrier protein]. Octadecanoyl-[acyl-carrier protein] + 2 Reduced ferredoxin + Oxygen + 2 H+ <=> Oleoyl-[acyl-carrier protein] + 2 Oxidized ferredoxin + 2 H2O (R03370, EC 1.14.19.2). Catalysed by acyl-[acyl-carrier protein] desaturase: ON006_02290.
Stearoyl-CoA => Oleoyl-CoA. Stearoyl-CoA + 2 Ferrocytochrome b5 + Oxygen + 2 H+ <=> Oleoyl-CoA + 2 Ferricytochrome b5 + 2 H2O (R02222, EC 1.14.19.1). Catalysed by stearoyl-CoA desaturase (Delta-9 desaturase): ON006_08115.
Palmitoyl-CoA => Palmitoleoyl-CoA. Palmitoyl-CoA + 2 Ferrocytochrome b5 + Oxygen + 2 H+ <=> Palmitoleoyl-CoA + 2 Ferricytochrome b5 + 2 H2O (R12173, EC 1.14.19.1). Catalysed by stearoyl-CoA desaturase (Delta-9 desaturase): ON006_08115.
